Flagellar assembly - Yersinia intermedia
KEGG pathway yin02040
Organism: Yersinia intermedia (Prokaryotes > Bacteria > Enterobacteria > Yersinia)
Derived from the reference map by orthology, which does not show that the pathway is active here.
Class: Cellular Processes > Cell motility

## Genes
- fliE (CH53_3575): flagellar hook-basal body complex protein FliE [K02408]
- fliF (CH53_3574): flagellar M-ring protein FliF [K02409]
- fliG (CH53_3573): flagellar motor switch protein FliG [K02410]
- CH53_3572: flagellar assembly FliH family protein [K02411]
- fliI (CH53_3571): flagellar protein export ATPase FliI [K02412; EC 7.4.2.8]
- fliJ (CH53_3570): flagellar export protein FliJ [K02413]
- CH53_3569: flagellar hook-length control FliK family protein [K02414]
- CH53_3568: flagellar basal body-associated FliL family protein [K02415]
- fliM (CH53_3567): flagellar motor switch protein FliM [K02416]
- fliN (CH53_3566): flagellar motor switch protein FliN [K02417]
- fliO (CH53_3565): flagellar biosynthetic protein FliO [K02418]
- fliP (CH53_3564): flagellar biosynthetic protein FliP [K02419]
- fliQ (CH53_3563): flagellar biosynthetic protein FliQ [K02420]
- fliR (CH53_3562): flagellar biosynthetic protein FliR [K02421]
- flhE (CH53_3547): flagellar protein flhE [K03516]
- CH53_2402: FHIPEP family protein [K02400]
- flhA (CH53_3545): flagellar biosynthesis protein FlhA [K02400]
- flhB (CH53_3544): flagellar biosynthetic protein FlhB [K02401]
- flgA (CH53_3550): flagella basal body P-ring formation protein FlgA [K02386]
- flgB (CH53_3551): flagellar basal-body rod protein FlgB [K02387]
- flgC (CH53_3552): flagellar basal-body rod protein FlgC [K02388]
- CH53_3553: hypothetical protein [K02389]
- CH53_3554: flagellar hook-basal body family protein [K02390]
- flgF (CH53_3555): flagellar basal-body rod protein flgF [K02391]
- flgG (CH53_3556): flagellar basal-body rod protein FlgG [K02392]
- CH53_3557: flagellar L-ring family protein [K02393]
- CH53_3558: flagellar P-ring family protein [K02394]
- flgJ (CH53_3559): flagellar rod assembly protein/muramidase FlgJ [K02395]
- flgK (CH53_3560): flagellar hook-associated protein FlgK [K02396]
- flgL (CH53_3561): flagellar hook-associated protein 3 [K02397]
- CH53_3590: hypothetical protein [K02406]
- fliD (CH53_3589): flagellar hook-associated protein 2 [K02407]
- fliS (CH53_3588): flagellar protein FliS [K02422]
- fliT (CH53_3587): flagellar protein FliT [K02423]
- motA (CH53_3534): flagellar motor stator protein MotA [K02556]
- motB (CH53_3535): motility protein B [K02557]
- CH53_2403: ompA family protein [K02557]
- flgM (CH53_3549): flagellar biosynthesis anti-sigma factor FlgM [K02398]
- CH53_3548: flgN family protein [K02399]
- CH53_3594: bacterial extracellular solute-binding s, 3 family protein [K02424]
- fliZ (CH53_3592): flagellar regulatory protein FliZ [K02425]
- rpoD (CH53_2324): RNA polymerase sigma factor RpoD [K03086]
- CH53_3532: flagellar transcriptional activator family protein [K02403]
- CH53_3034: flagellar transcriptional activator family protein [K02403]
- flhC (CH53_3533): flagellar transcriptional regulator FlhC [K02402]
- flhC (CH53_3035): flagellar transcriptional regulator FlhC [K02402]
- rpoN (CH53_2245): RNA polymerase sigma-54 factor [K03092]
- fliA (CH53_3591): RNA polymerase sigma factor for flagellar operon [K02405]
